CTP biosynthesis via de novo pathway in Cryobacterium mannosilyticum

Class: Pyrimidine metabolism. Proteins placed by automatic annotation (unreviewed entries).

Sub-pathway: UDP from UMP (UMPK route)
Step 1 of 1: UMP kinase (EC 2.7.4.22). Genes: pyrH (E3O32_03390, A0A4R8WC07)
  UMP + ATP = UDP + ADP [RHEA:24400]

Sub-pathway: CTP from UDP
Step 2 of 2: CTP synthase (glutamine hydrolyzing) (EC 6.3.4.2). Genes: pyrG (E3O32_05070, A0A4R8WH15)
  UTP + L-glutamine + ATP + H2O = CTP + L-glutamate + ADP + phosphate + 2 H(+) [RHEA:26426]
  L-glutamine + H2O = L-glutamate + NH4(+) [RHEA:15889]
  UTP + NH4(+) + ATP = CTP + ADP + phosphate + 2 H(+) [RHEA:16597]
